Organism: Dickeya parazeae Ech586. Proteins placed by automatic annotation (unreviewed entries).

Member: L-rhamnose mutarotase (EC 5.1.3.32). Genes: rhaM (Dd586_0462, D2C2W4)
  alpha-L-rhamnose = beta-L-rhamnose [RHEA:25584]

Pathway: L-rhamnose metabolism (carbohydrate metabolism) in Dickeya parazeae Ech586.
